MapMan bin: Vesicle trafficking > post-Golgi trafficking > vesicle tethering > RAB-GTPase activation
Species: Micromonas commoda
Database: MapMan bin assignment (PLAZA 5.0)
Identifier: 22.3.4.2
Parent bin: Vesicle trafficking > post-Golgi trafficking > vesicle tethering
Child terms with annotated genes: Vesicle trafficking > post-Golgi trafficking > vesicle tethering > RAB-GTPase activation > RAB-GTPase-activating protein (RAB-GAP) (4)

Vesicle trafficking > post-Golgi trafficking > vesicle tethering > RAB-GTPase activation > RAB-GTPase-activating protein (RAB-GAP) (4):
MCO11G440, MCO11G755, MCO01G708, MCO07G298
